RNA polymerase - Hyphococcus flavus
KEGG pathway hfl03020
Organism: Hyphococcus flavus (Prokaryotes > Bacteria > Alphaproteobacteria > Hyphococcus)
Derived from the reference map by orthology, which does not show that the pathway is active here.
Class: Genetic Information Processing > Transcription

Genes
  rpoB (PUV54_13545): DNA-directed RNA polymerase subunit beta [K03043; EC 2.7.7.6]
  rpoC (PUV54_13555): DNA-directed RNA polymerase subunit beta' [K03046; EC 2.7.7.6]
  PUV54_13710: DNA-directed RNA polymerase subunit alpha [K03040; EC 2.7.7.6]
  rpoZ (PUV54_11225): DNA-directed RNA polymerase subunit omega [K03060; EC 2.7.7.6]
